UDP-N-acetyl-alpha-D-glucosamine biosynthesis in Marinobacter psychrophilus

Class: Nucleotide-sugar biosynthesis. Proteins placed by automatic annotation (unreviewed entries).

Sub-pathway: UDP-N-acetyl-alpha-D-glucosamine from N-acetyl-alpha-D-glucosamine 1-phosphate
Step 1 of 1: UDP-N-acetylglucosamine diphosphorylase (EC 2.7.7.23); glucosamine-1-phosphate N-acetyltransferase (EC 2.3.1.157). Genes: glmU (ABA45_18050, A0A0H4I8P9)
  N-acetyl-alpha-D-glucosamine 1-phosphate + UTP + H(+) = UDP-N-acetyl-alpha-D-glucosamine + diphosphate [RHEA:13509]
  alpha-D-glucosamine 1-phosphate + acetyl-CoA = N-acetyl-alpha-D-glucosamine 1-phosphate + CoA + H(+) [RHEA:13725]
